Glycerolipid metabolism in Streptomyces glaucescens GLA O
Subsystem of EMBL GEMs Streptomyces glaucescens GLA O, a genome-scale metabolic model of Streptomyces glaucescens GLA O. It holds 3 reactions and 5 genes.
The model file names no subsystems; reactions are grouped by the subsystem or pathway that their identifiers have in BiGG, VMH, KEGG or MetaCyc, so a group may be only a fragment of its pathway.

- D-Glyceraldehyde + H+ + NADPH → Glycerol + NADP+ in the cytosol. Alcohol dehydrogenase  glycerol  NADP (EC 1.1.1.72), encoded by WP_043505610.1.
- ATP + Dihydroxyacetone → ADP + Dihydroxyacetone phosphate + H+ in the cytosol. Dihydroxyacetone kinase (EC 2.7.1.29), encoded by WP_043498942.1.
- D-Glyceraldehyde + H2O + NAD+ → (R)-Glycerate + 2 H+ + NADH in the cytosol. D-Glyceraldehyde dehydrogenase (EC 1.2.1.3), encoded by WP_043498530.1 or WP_043502898.1 or WP_043503612.1.

Genes: WP_043505610.1, WP_043498942.1, WP_043498530.1, WP_043502898.1, WP_043503612.1